L-threonine degradation via oxydo-reductase pathway in Legionella londiniensis

Class: Amino-acid degradation. Proteins placed by automatic annotation (unreviewed entries).

Sub-pathway: glycine from L-threonine
Step 1 of 2: L-threonine 3-dehydrogenase (EC 1.1.1.103). Genes: tdh (Llon_1051, A0A0W0VP55)
  L-threonine + NAD(+) = (2S)-2-amino-3-oxobutanoate + NADH + H(+) [RHEA:13161]
Step 2 of 2: glycine C-acetyltransferase (EC 2.3.1.29). Genes: kbl (Llon_1052, A0A0W0VPC6)
  glycine + acetyl-CoA = (2S)-2-amino-3-oxobutanoate + CoA [RHEA:20736]
